MELO3C010515 targets
Cucumis melo, PlantRegMap

Method: promoter scan with the factor's binding motif, no further support

Genes with the motif in their promoter (2165):
MELO3C000012, MELO3C000034, MELO3C000058, MELO3C000067, MELO3C000079, MELO3C000122, MELO3C000145, MELO3C000158, MELO3C000186, MELO3C000210, MELO3C000284, MELO3C000359, MELO3C000384, MELO3C000426, MELO3C000441, MELO3C000476, MELO3C000515, MELO3C000545, MELO3C000573, MELO3C000610, MELO3C000616, MELO3C000648, MELO3C000686, MELO3C000706, MELO3C000715,
MELO3C000775, MELO3C000785, MELO3C000802, MELO3C000823, MELO3C000824, MELO3C000849, MELO3C000930, MELO3C000935, MELO3C000967, MELO3C000980, MELO3C000985, MELO3C000989, MELO3C001000, MELO3C001307, MELO3C001316, MELO3C001387, MELO3C001549, MELO3C001572, MELO3C001680, MELO3C001745, MELO3C001758, MELO3C001924, MELO3C001945, MELO3C001949, MELO3C001952,
MELO3C002002, MELO3C002005, MELO3C002020, MELO3C002021, MELO3C002024, MELO3C002048, MELO3C002050, MELO3C002097, MELO3C002104, MELO3C002106, MELO3C002117, MELO3C002125, MELO3C002167, MELO3C002183, MELO3C002189, MELO3C002198, MELO3C002214, MELO3C002218, MELO3C002239, MELO3C002244, MELO3C002252, MELO3C002256, MELO3C002266, MELO3C002272, MELO3C002292,
MELO3C002300, MELO3C002312, MELO3C002316, MELO3C002349, MELO3C002354, MELO3C002379, MELO3C002381, MELO3C002385, MELO3C002391, MELO3C002412, MELO3C002421, MELO3C002435, MELO3C002464, MELO3C002508, MELO3C002563, MELO3C002566, MELO3C002603, MELO3C002621, MELO3C002632, MELO3C002636, MELO3C002637, MELO3C002653, MELO3C002660, MELO3C002661, MELO3C002680,
MELO3C002688, MELO3C002702, MELO3C002705, MELO3C002718, MELO3C002744, MELO3C002745, MELO3C002757, MELO3C002768, MELO3C002771, MELO3C002796, MELO3C002806, MELO3C002809, MELO3C002830, MELO3C002841, MELO3C002849, MELO3C002867, MELO3C002873, MELO3C002876, MELO3C002919, MELO3C002934, MELO3C002939, MELO3C002978, MELO3C002984, MELO3C002992, MELO3C002998,
MELO3C003012, MELO3C003018, MELO3C003023, MELO3C003038, MELO3C003050, MELO3C003062, MELO3C003071, MELO3C003087, MELO3C003092, MELO3C003093, MELO3C003101, MELO3C003123, MELO3C003142, MELO3C003152, MELO3C003164, MELO3C003177, MELO3C003193, MELO3C003203, MELO3C003205, MELO3C003247, MELO3C003251, MELO3C003278, MELO3C003282, MELO3C003286, MELO3C003301,
MELO3C003341, MELO3C003343, MELO3C003344, MELO3C003350, MELO3C003351, MELO3C003361, MELO3C003399, MELO3C003403, MELO3C003408, MELO3C003416, MELO3C003420, MELO3C003439, MELO3C003441, MELO3C003446, MELO3C003457, MELO3C003464, MELO3C003487, MELO3C003490, MELO3C003502, MELO3C003528, MELO3C003539, MELO3C003548, MELO3C003556, MELO3C003570, MELO3C003575,
MELO3C003582, MELO3C003595, MELO3C003633, MELO3C003635, MELO3C003668, MELO3C003671, MELO3C003672, MELO3C003673, MELO3C003691, MELO3C003692, MELO3C003706, MELO3C003717, MELO3C003719, MELO3C003724, MELO3C003740, MELO3C003742, MELO3C003763, MELO3C003781, MELO3C003783, MELO3C003792, MELO3C003805, MELO3C003811, MELO3C003816, MELO3C003829, MELO3C003830,
MELO3C003834, MELO3C003863, MELO3C003878, MELO3C003879, MELO3C003890, MELO3C003896, MELO3C003906, MELO3C003915, MELO3C003935, MELO3C003938, MELO3C003943, MELO3C003975, MELO3C003979, MELO3C003994, MELO3C003999, MELO3C004000, MELO3C004009, MELO3C004018, MELO3C004034, MELO3C004043, MELO3C004045, MELO3C004049, MELO3C004055, MELO3C004057, MELO3C004065,
MELO3C004088, MELO3C004089, MELO3C004094, MELO3C004107, MELO3C004126, MELO3C004128, MELO3C004142, MELO3C004151, MELO3C004163, MELO3C004166, MELO3C004182, MELO3C004184, MELO3C004198, MELO3C004249, MELO3C004256, MELO3C004265, MELO3C004268, MELO3C004271, MELO3C004301, MELO3C004320, MELO3C004324, MELO3C004328, MELO3C004339, MELO3C004341, MELO3C004366,
MELO3C004382, MELO3C004383, MELO3C004385, MELO3C004387, MELO3C004396, MELO3C004402, MELO3C004436, MELO3C004439, MELO3C004457, MELO3C004460, MELO3C004463, MELO3C004475, MELO3C004477, MELO3C004489, MELO3C004494, MELO3C004510, MELO3C004535, MELO3C004551, MELO3C004563, MELO3C004573, MELO3C004578, MELO3C004582, MELO3C004587, MELO3C004588, MELO3C004590,
MELO3C004623, MELO3C004630, MELO3C004640, MELO3C004651, MELO3C004666, MELO3C004697, MELO3C004700, MELO3C004711, MELO3C004712, MELO3C004732, MELO3C004787, MELO3C004825, MELO3C004844, MELO3C004847, MELO3C004858, MELO3C004861, MELO3C004875, MELO3C004881, MELO3C004895, MELO3C004901, MELO3C004907, MELO3C004921, MELO3C004929, MELO3C004960, MELO3C004966,
MELO3C004968, MELO3C004970, MELO3C004998, MELO3C005002, MELO3C005017, MELO3C005018, MELO3C005055, MELO3C005060, MELO3C005068, MELO3C005077, MELO3C005081, MELO3C005082, MELO3C005088, MELO3C005103, MELO3C005109, MELO3C005152, MELO3C005158, MELO3C005192, MELO3C005196, MELO3C005211, MELO3C005224, MELO3C005228, MELO3C005247, MELO3C005256, MELO3C005262,
MELO3C005266, MELO3C005275, MELO3C005277, MELO3C005286, MELO3C005309, MELO3C005329, MELO3C005336, MELO3C005339, MELO3C005342, MELO3C005347, MELO3C005348, MELO3C005360, MELO3C005364, MELO3C005379, MELO3C005393, MELO3C005402, MELO3C005424, MELO3C005433, MELO3C005436, MELO3C005437, MELO3C005463, MELO3C005479, MELO3C005486, MELO3C005488, MELO3C005504,
MELO3C005512, MELO3C005521, MELO3C005525, MELO3C005530, MELO3C005535, MELO3C005538, MELO3C005549, MELO3C005555, MELO3C005558, MELO3C005560, MELO3C005561, MELO3C005563, MELO3C005572, MELO3C005580, MELO3C005582, MELO3C005588, MELO3C005594, MELO3C005597, MELO3C005617, MELO3C005629, MELO3C005630, MELO3C005639, MELO3C005650, MELO3C005651, MELO3C005655,
MELO3C005677, MELO3C005699, MELO3C005709, MELO3C005723, MELO3C005724, MELO3C005733, MELO3C005742, MELO3C005761, MELO3C005773, MELO3C005801, MELO3C005804, MELO3C005812, MELO3C005829, MELO3C005836, MELO3C005838, MELO3C005851, MELO3C005854, MELO3C005865, MELO3C005902, MELO3C005920, MELO3C005921, MELO3C005935, MELO3C005936, MELO3C005945, MELO3C005955,
MELO3C005956, MELO3C005967, MELO3C005980, MELO3C005998, MELO3C006005, MELO3C006008, MELO3C006010, MELO3C006013, MELO3C006016, MELO3C006036, MELO3C006037, MELO3C006044, MELO3C006045, MELO3C006052, MELO3C006059, MELO3C006081, MELO3C006102, MELO3C006105, MELO3C006118, MELO3C006132, MELO3C006149, MELO3C006158, MELO3C006159, MELO3C006184, MELO3C006186,
MELO3C006192, MELO3C006195, MELO3C006236, MELO3C006239, MELO3C006240, MELO3C006285, MELO3C006295, MELO3C006344, MELO3C006354, MELO3C006360, MELO3C006361, MELO3C006380, MELO3C006402, MELO3C006415, MELO3C006416, MELO3C006418, MELO3C006428, MELO3C006431, MELO3C006433, MELO3C006452, MELO3C006453, MELO3C006469, MELO3C006473, MELO3C006486, MELO3C006493,
MELO3C006501, MELO3C006515, MELO3C006542, MELO3C006566, MELO3C006587, MELO3C006588, MELO3C006593, MELO3C006615, MELO3C006628, MELO3C006630, MELO3C006632, MELO3C006642, MELO3C006643, MELO3C006645, MELO3C006649, MELO3C006658, MELO3C006661, MELO3C006664, MELO3C006678, MELO3C006681, MELO3C006702, MELO3C006725, MELO3C006734, MELO3C006740, MELO3C006741,
MELO3C006753, MELO3C006776, MELO3C006784, MELO3C006840, MELO3C006853, MELO3C006860, MELO3C006862, MELO3C006870, MELO3C006871, MELO3C006873, MELO3C006900, MELO3C006920, MELO3C006923, MELO3C006942, MELO3C006950, MELO3C006953, MELO3C006960, MELO3C006965, MELO3C006982, MELO3C006983, MELO3C007010, MELO3C007011, MELO3C007019, MELO3C007021, MELO3C007028,
MELO3C007032, MELO3C007040, MELO3C007062, MELO3C007066, MELO3C007069, MELO3C007119, MELO3C007125, MELO3C007128, MELO3C007143, MELO3C007157, MELO3C007158, MELO3C007192, MELO3C007200, MELO3C007204, MELO3C007206, MELO3C007209, MELO3C007215, MELO3C007218, MELO3C007224, MELO3C007225, MELO3C007234, MELO3C007235, MELO3C007248, MELO3C007263, MELO3C007266,
MELO3C007270, MELO3C007278, MELO3C007282, MELO3C007296, MELO3C007305, MELO3C007310, MELO3C007322, MELO3C007323, MELO3C007333, MELO3C007334, MELO3C007336, MELO3C007362, MELO3C007392, MELO3C007397, MELO3C007409, MELO3C007411, MELO3C007448, MELO3C007461, MELO3C007478, MELO3C007487, MELO3C007489, MELO3C007494, MELO3C007517, MELO3C007519, MELO3C007522,
MELO3C007523, MELO3C007525, MELO3C007548, MELO3C007554, MELO3C007573, MELO3C007582, MELO3C007585, MELO3C007592, MELO3C007611, MELO3C007616, MELO3C007619, MELO3C007645, MELO3C007649, MELO3C007656, MELO3C007672, MELO3C007689, MELO3C007694, MELO3C007697, MELO3C007717, MELO3C007729, MELO3C007738, MELO3C007753, MELO3C007756, MELO3C007759, MELO3C007765,
MELO3C007769, MELO3C007772, MELO3C007787, MELO3C007788, MELO3C007795, MELO3C007800, MELO3C007815, MELO3C007838, MELO3C007839, MELO3C007849, MELO3C007852, MELO3C007864, MELO3C007869, MELO3C007871, MELO3C007880, MELO3C007882, MELO3C007888, MELO3C007890, MELO3C007897, MELO3C007913, MELO3C007921, MELO3C007942, MELO3C007968, MELO3C007981, MELO3C007985,
MELO3C007986, MELO3C008007, MELO3C008012, MELO3C008016, MELO3C008027, MELO3C008049, MELO3C008051, MELO3C008070, MELO3C008091, MELO3C008094, MELO3C008112, MELO3C008126, MELO3C008127, MELO3C008134, MELO3C008139, MELO3C008148, MELO3C008150, MELO3C008152, MELO3C008162, MELO3C008169, MELO3C008170, MELO3C008184, MELO3C008196, MELO3C008214, MELO3C008240,
MELO3C008256, MELO3C008259, MELO3C008261, MELO3C008266, MELO3C008281, MELO3C008285, MELO3C008287, MELO3C008289, MELO3C008291, MELO3C008299, MELO3C008308, MELO3C008325, MELO3C008327, MELO3C008337, MELO3C008344, MELO3C008360, MELO3C008367, MELO3C008368, MELO3C008371, MELO3C008376, MELO3C008382, MELO3C008389, MELO3C008393, MELO3C008400, MELO3C008408,
MELO3C008410, MELO3C008412, MELO3C008415, MELO3C008421, MELO3C008428, MELO3C008429, MELO3C008438, MELO3C008450, MELO3C008453, MELO3C008461, MELO3C008466, MELO3C008500, MELO3C008501, MELO3C008511, MELO3C008513, MELO3C008521, MELO3C008530, MELO3C008531, MELO3C008551, MELO3C008552, MELO3C008556, MELO3C008560, MELO3C008592, MELO3C008599, MELO3C008614,
MELO3C008651, MELO3C008705, MELO3C008708, MELO3C008736, MELO3C008757, MELO3C008786, MELO3C008789, MELO3C008793, MELO3C008794, MELO3C008798, MELO3C008811, MELO3C008846, MELO3C008853, MELO3C008866, MELO3C008896, MELO3C008911, MELO3C008926, MELO3C008931, MELO3C008958, MELO3C008967, MELO3C008983, MELO3C008986, MELO3C009015, MELO3C009020, MELO3C009029,
MELO3C009067, MELO3C009068, MELO3C009079, MELO3C009110, MELO3C009127, MELO3C009141, MELO3C009151, MELO3C009160, MELO3C009162, MELO3C009170, MELO3C009179, MELO3C009189, MELO3C009197, MELO3C009198, MELO3C009200, MELO3C009224, MELO3C009228, MELO3C009229, MELO3C009236, MELO3C009246, MELO3C009248, MELO3C009258, MELO3C009268, MELO3C009269, MELO3C009287,
MELO3C009327, MELO3C009330, MELO3C009336, MELO3C009339, MELO3C009351, MELO3C009380, MELO3C009385, MELO3C009389, MELO3C009410, MELO3C009411, MELO3C009422, MELO3C009435, MELO3C009441, MELO3C009452, MELO3C009458, MELO3C009460, MELO3C009475, MELO3C009477, MELO3C009478, MELO3C009481, MELO3C009499, MELO3C009522, MELO3C009541, MELO3C009559, MELO3C009581,
MELO3C009584, MELO3C009587, MELO3C009588, MELO3C009610, MELO3C009639, MELO3C009651, MELO3C009699, MELO3C009704, MELO3C009720, MELO3C009721, MELO3C009734, MELO3C009738, MELO3C009758, MELO3C009759, MELO3C009787, MELO3C009795, MELO3C009806, MELO3C009817, MELO3C009832, MELO3C009874, MELO3C009882, MELO3C009912, MELO3C009920, MELO3C009924, MELO3C009934,
MELO3C009936, MELO3C009939, MELO3C009940, MELO3C009946, MELO3C009966, MELO3C009968, MELO3C009971, MELO3C009981, MELO3C009990, MELO3C009991, MELO3C010006, MELO3C010007, MELO3C010029, MELO3C010030, MELO3C010031, MELO3C010032, MELO3C010038, MELO3C010064, MELO3C010065, MELO3C010068, MELO3C010073, MELO3C010077, MELO3C010080, MELO3C010146, MELO3C010152,
MELO3C010170, MELO3C010191, MELO3C010195, MELO3C010201, MELO3C010209, MELO3C010233, MELO3C010264, MELO3C010273, MELO3C010293, MELO3C010311, MELO3C010315, MELO3C010332, MELO3C010345, MELO3C010355, MELO3C010374, MELO3C010409, MELO3C010410, MELO3C010424, MELO3C010431, MELO3C010473, MELO3C010474, MELO3C010480, MELO3C010482, MELO3C010491, MELO3C010496,
MELO3C010497, MELO3C010525, MELO3C010528, MELO3C010547, MELO3C010552, MELO3C010560, MELO3C010585, MELO3C010614, MELO3C010617, MELO3C010630, MELO3C010631, MELO3C010634, MELO3C010639, MELO3C010679, MELO3C010680, MELO3C010685, MELO3C010686, MELO3C010691, MELO3C010698, MELO3C010704, MELO3C010711, MELO3C010725, MELO3C010740, MELO3C010775, MELO3C010789,
MELO3C010818, MELO3C010819, MELO3C010842, MELO3C010858, MELO3C010878, MELO3C010883, MELO3C010910, MELO3C010914, MELO3C010930, MELO3C010960, MELO3C010966, MELO3C010995, MELO3C010997, MELO3C011000, MELO3C011013, MELO3C011018, MELO3C011021, MELO3C011060, MELO3C011080, MELO3C011120, MELO3C011134, MELO3C011139, MELO3C011160, MELO3C011164, MELO3C011172,
MELO3C011178, MELO3C011198, MELO3C011208, MELO3C011227, MELO3C011231, MELO3C011265, MELO3C011275, MELO3C011283, MELO3C011291, MELO3C011301, MELO3C011304, MELO3C011329, MELO3C011338, MELO3C011344, MELO3C011351, MELO3C011357, MELO3C011365, MELO3C011400, MELO3C011407, MELO3C011409, MELO3C011412, MELO3C011421, MELO3C011442, MELO3C011444, MELO3C011460,
MELO3C011474, MELO3C011478, MELO3C011502, MELO3C011507, MELO3C011527, MELO3C011537, MELO3C011538, MELO3C011558, MELO3C011563, MELO3C011574, MELO3C011575, MELO3C011600, MELO3C011616, MELO3C011618, MELO3C011630, MELO3C011634, MELO3C011658, MELO3C011662, MELO3C011672, MELO3C011686, MELO3C011716, MELO3C011730, MELO3C011752, MELO3C011768, MELO3C011774,
MELO3C011775, MELO3C011780, MELO3C011789, MELO3C011806, MELO3C011808, MELO3C011821, MELO3C011823, MELO3C011855, MELO3C011856, MELO3C011859, MELO3C011864, MELO3C011887, MELO3C011909, MELO3C011910, MELO3C011917, MELO3C011958, MELO3C011961, MELO3C011967, MELO3C011968, MELO3C011987, MELO3C011991, MELO3C011994, MELO3C011997, MELO3C012001, MELO3C012006,
MELO3C012020, MELO3C012025, MELO3C012036, MELO3C012044, MELO3C012099, MELO3C012100, MELO3C012124, MELO3C012126, MELO3C012129, MELO3C012131, MELO3C012134, MELO3C012152, MELO3C012181, MELO3C012196, MELO3C012198, MELO3C012200, MELO3C012215, MELO3C012230, MELO3C012236, MELO3C012238, MELO3C012242, MELO3C012269, MELO3C012282, MELO3C012293, MELO3C012298,
MELO3C012330, MELO3C012360, MELO3C012367, MELO3C012392, MELO3C012411, MELO3C012413, MELO3C012426, MELO3C012437, MELO3C012456, MELO3C012460, MELO3C012463, MELO3C012485, MELO3C012498, MELO3C012512, MELO3C012522, MELO3C012523, MELO3C012526, MELO3C012532, MELO3C012554, MELO3C012560, MELO3C012561, MELO3C012576, MELO3C012579, MELO3C012585, MELO3C012607,
MELO3C012618, MELO3C012677, MELO3C012680, MELO3C012697, MELO3C012720, MELO3C012746, MELO3C012754, MELO3C012775, MELO3C012824, MELO3C012825, MELO3C012840, MELO3C012854, MELO3C012876, MELO3C012882, MELO3C012884, MELO3C012897, MELO3C012905, MELO3C012911, MELO3C012917, MELO3C012943, MELO3C012968, MELO3C012992, MELO3C012993, MELO3C013002, MELO3C013006,
MELO3C013020, MELO3C013033, MELO3C013061, MELO3C013079, MELO3C013087, MELO3C013094, MELO3C013100, MELO3C013121, MELO3C013124, MELO3C013129, MELO3C013133, MELO3C013139, MELO3C013155, MELO3C013191, MELO3C013205, MELO3C013206, MELO3C013213, MELO3C013214, MELO3C013287, MELO3C013292, MELO3C013294, MELO3C013311, MELO3C013329, MELO3C013335, MELO3C013359,
MELO3C013377, MELO3C013389, MELO3C013406, MELO3C013428, MELO3C013453, MELO3C013458, MELO3C013484, MELO3C013486, MELO3C013501, MELO3C013504, MELO3C013525, MELO3C013533, MELO3C013570, MELO3C013572, MELO3C013577, MELO3C013593, MELO3C013594, MELO3C013600, MELO3C013609, MELO3C013615, MELO3C013622, MELO3C013634, MELO3C013635, MELO3C013647, MELO3C013655,
MELO3C013667, MELO3C013671, MELO3C013675, MELO3C013692, MELO3C013703, MELO3C013716, MELO3C013719, MELO3C013721, MELO3C013754, MELO3C013761, MELO3C013783, MELO3C013799, MELO3C013818, MELO3C013843, MELO3C013847, MELO3C013854, MELO3C013857, MELO3C013881, MELO3C013892, MELO3C013915, MELO3C013920, MELO3C013931, MELO3C013934, MELO3C013935, MELO3C013941,
MELO3C013947, MELO3C013952, MELO3C013954, MELO3C013964, MELO3C013980, MELO3C013989, MELO3C013995, MELO3C014001, MELO3C014005, MELO3C014045, MELO3C014063, MELO3C014066, MELO3C014070, MELO3C014079, MELO3C014082, MELO3C014089, MELO3C014108, MELO3C014140, MELO3C014145, MELO3C014153, MELO3C014156, MELO3C014167, MELO3C014171, MELO3C014179, MELO3C014199,
MELO3C014215, MELO3C014219, MELO3C014237, MELO3C014245, MELO3C014254, MELO3C014255, MELO3C014263, MELO3C014270, MELO3C014275, MELO3C014278, MELO3C014284, MELO3C014288, MELO3C014296, MELO3C014297, MELO3C014340, MELO3C014343, MELO3C014351, MELO3C014361, MELO3C014365, MELO3C014367, MELO3C014392, MELO3C014398, MELO3C014405, MELO3C014431, MELO3C014437,
MELO3C014472, MELO3C014473, MELO3C014476, MELO3C014477, MELO3C014484, MELO3C014487, MELO3C014490, MELO3C014518, MELO3C014529, MELO3C014551, MELO3C014556, MELO3C014561, MELO3C014603, MELO3C014618, MELO3C014652, MELO3C014656, MELO3C014677, MELO3C014678, MELO3C014679, MELO3C014692, MELO3C014705, MELO3C014707, MELO3C014714, MELO3C014715, MELO3C014733,
MELO3C014747, MELO3C014748, MELO3C014757, MELO3C014794, MELO3C014855, MELO3C014856, MELO3C014862, MELO3C014895, MELO3C014916, MELO3C014923, MELO3C014927, MELO3C014939, MELO3C014941, MELO3C014946, MELO3C014960, MELO3C014971, MELO3C014976, MELO3C014985, MELO3C015001, MELO3C015007, MELO3C015012, MELO3C015029, MELO3C015046, MELO3C015049, MELO3C015066,
MELO3C015074, MELO3C015091, MELO3C015098, MELO3C015112, MELO3C015130, MELO3C015146, MELO3C015157, MELO3C015160, MELO3C015177, MELO3C015198, MELO3C015204, MELO3C015215, MELO3C015223, MELO3C015247, MELO3C015248, MELO3C015290, MELO3C015292, MELO3C015315, MELO3C015317, MELO3C015318, MELO3C015320, MELO3C015343, MELO3C015351, MELO3C015358, MELO3C015360,
MELO3C015392, MELO3C015423, MELO3C015425, MELO3C015440, MELO3C015453, MELO3C015465, MELO3C015482, MELO3C015492, MELO3C015497, MELO3C015523, MELO3C015534, MELO3C015559, MELO3C015560, MELO3C015567, MELO3C015568, MELO3C015576, MELO3C015608, MELO3C015611, MELO3C015615, MELO3C015619, MELO3C015628, MELO3C015641, MELO3C015649, MELO3C015699, MELO3C015702,
MELO3C015707, MELO3C015711, MELO3C015755, MELO3C015766, MELO3C015767, MELO3C015771, MELO3C015779, MELO3C015784, MELO3C015834, MELO3C015860, MELO3C015868, MELO3C015879, MELO3C015883, MELO3C015890, MELO3C015891, MELO3C015900, MELO3C015967, MELO3C015968, MELO3C015971, MELO3C015974, MELO3C015976, MELO3C015992, MELO3C015999, MELO3C016000, MELO3C016005,
MELO3C016022, MELO3C016030, MELO3C016042, MELO3C016059, MELO3C016078, MELO3C016095, MELO3C016109, MELO3C016125, MELO3C016163, MELO3C016169, MELO3C016191, MELO3C016195, MELO3C016201, MELO3C016204, MELO3C016205, MELO3C016210, MELO3C016215, MELO3C016216, MELO3C016220, MELO3C016227, MELO3C016237, MELO3C016272, MELO3C016277, MELO3C016300, MELO3C016305,
MELO3C016308, MELO3C016311, MELO3C016317, MELO3C016321, MELO3C016325, MELO3C016342, MELO3C016348, MELO3C016359, MELO3C016368, MELO3C016369, MELO3C016377, MELO3C016386, MELO3C016389, MELO3C016395, MELO3C016420, MELO3C016440, MELO3C016447, MELO3C016473, MELO3C016482, MELO3C016496, MELO3C016498, MELO3C016531, MELO3C016535, MELO3C016574, MELO3C016578,
MELO3C016608, MELO3C016641, MELO3C016670, MELO3C016673, MELO3C016710, MELO3C016712, MELO3C016715, MELO3C016728, MELO3C016730, MELO3C016737, MELO3C016739, MELO3C016753, MELO3C016763, MELO3C016775, MELO3C016780, MELO3C016791, MELO3C016795, MELO3C016817, MELO3C016820, MELO3C016826, MELO3C016850, MELO3C016864, MELO3C016876, MELO3C016888, MELO3C016905,
MELO3C016941, MELO3C016942, MELO3C016949, MELO3C016950, MELO3C016951, MELO3C016974, MELO3C016980, MELO3C016986, MELO3C016993, MELO3C017001, MELO3C017007, MELO3C017014, MELO3C017016, MELO3C017024, MELO3C017025, MELO3C017051, MELO3C017052, MELO3C017053, MELO3C017072, MELO3C017084, MELO3C017109, MELO3C017110, MELO3C017126, MELO3C017134, MELO3C017137,
MELO3C017154, MELO3C017165, MELO3C017193, MELO3C017196, MELO3C017197, MELO3C017198, MELO3C017210, MELO3C017231, MELO3C017232, MELO3C017233, MELO3C017245, MELO3C017248, MELO3C017264, MELO3C017300, MELO3C017307, MELO3C017317, MELO3C017330, MELO3C017359, MELO3C017390, MELO3C017423, MELO3C017447, MELO3C017458, MELO3C017467, MELO3C017480, MELO3C017526,
MELO3C017540, MELO3C017544, MELO3C017557, MELO3C017570, MELO3C017578, MELO3C017581, MELO3C017584, MELO3C017587, MELO3C017592, MELO3C017605, MELO3C017629, MELO3C017634, MELO3C017640, MELO3C017647, MELO3C017649, MELO3C017651, MELO3C017662, MELO3C017664, MELO3C017694, MELO3C017727, MELO3C017753, MELO3C017768, MELO3C017770, MELO3C017773, MELO3C017774,
MELO3C017793, MELO3C017797, MELO3C017825, MELO3C017836, MELO3C017837, MELO3C017838, MELO3C017857, MELO3C017867, MELO3C017872, MELO3C017891, MELO3C017912, MELO3C017927, MELO3C017936, MELO3C017951, MELO3C017969, MELO3C017977, MELO3C017985, MELO3C017989, MELO3C018028, MELO3C018036, MELO3C018055, MELO3C018059, MELO3C018061, MELO3C018081, MELO3C018088,
MELO3C018089, MELO3C018091, MELO3C018109, MELO3C018119, MELO3C018121, MELO3C018132, MELO3C018134, MELO3C018138, MELO3C018169, MELO3C018181, MELO3C018216, MELO3C018217, MELO3C018221, MELO3C018232, MELO3C018261, MELO3C018271, MELO3C018307, MELO3C018314, MELO3C018318, MELO3C018334, MELO3C018374, MELO3C018385, MELO3C018409, MELO3C018418, MELO3C018424,
MELO3C018432, MELO3C018458, MELO3C018461, MELO3C018463, MELO3C018473, MELO3C018488, MELO3C018496, MELO3C018504, MELO3C018509, MELO3C018510, MELO3C018511, MELO3C018542, MELO3C018543, MELO3C018548, MELO3C018560, MELO3C018571, MELO3C018574, MELO3C018586, MELO3C018592, MELO3C018611, MELO3C018638, MELO3C018646, MELO3C018658, MELO3C018659, MELO3C018662,
MELO3C018697, MELO3C018702, MELO3C018728, MELO3C018730, MELO3C018731, MELO3C018750, MELO3C018762, MELO3C018788, MELO3C018811, MELO3C018832, MELO3C018899, MELO3C018914, MELO3C018932, MELO3C018950, MELO3C019020, MELO3C019037, MELO3C019043, MELO3C019050, MELO3C019062, MELO3C019083, MELO3C019092, MELO3C019093, MELO3C019096, MELO3C019097, MELO3C019098,
MELO3C019104, MELO3C019133, MELO3C019143, MELO3C019145, MELO3C019146, MELO3C019158, MELO3C019167, MELO3C019171, MELO3C019176, MELO3C019185, MELO3C019193, MELO3C019210, MELO3C019219, MELO3C019223, MELO3C019229, MELO3C019249, MELO3C019266, MELO3C019273, MELO3C019275, MELO3C019299, MELO3C019302, MELO3C019308, MELO3C019336, MELO3C019346, MELO3C019348,
MELO3C019358, MELO3C019359, MELO3C019373, MELO3C019374, MELO3C019423, MELO3C019447, MELO3C019449, MELO3C019456, MELO3C019468, MELO3C019476, MELO3C019485, MELO3C019519, MELO3C019540, MELO3C019542, MELO3C019553, MELO3C019560, MELO3C019562, MELO3C019565, MELO3C019568, MELO3C019587, MELO3C019629, MELO3C019642, MELO3C019661, MELO3C019671, MELO3C019675,
MELO3C019700, MELO3C019721, MELO3C019728, MELO3C019739, MELO3C019762, MELO3C019774, MELO3C019787, MELO3C019792, MELO3C019801, MELO3C019809, MELO3C019815, MELO3C019849, MELO3C019854, MELO3C019856, MELO3C019878, MELO3C019881, MELO3C019895, MELO3C019903, MELO3C019925, MELO3C019926, MELO3C019929, MELO3C019943, MELO3C019953, MELO3C019962, MELO3C019975,
MELO3C019987, MELO3C019992, MELO3C019994, MELO3C019999, MELO3C020022, MELO3C020063, MELO3C020079, MELO3C020118, MELO3C020121, MELO3C020124, MELO3C020126, MELO3C020156, MELO3C020181, MELO3C020186, MELO3C020206, MELO3C020222, MELO3C020223, MELO3C020248, MELO3C020288, MELO3C020289, MELO3C020303, MELO3C020312, MELO3C020347, MELO3C020351, MELO3C020368,
MELO3C020369, MELO3C020376, MELO3C020393, MELO3C020394, MELO3C020426, MELO3C020442, MELO3C020448, MELO3C020451, MELO3C020463, MELO3C020473, MELO3C020481, MELO3C020499, MELO3C020500, MELO3C020503, MELO3C020515, MELO3C020518, MELO3C020530, MELO3C020538, MELO3C020539, MELO3C020547, MELO3C020556, MELO3C020564, MELO3C020585, MELO3C020604, MELO3C020626,
MELO3C020669, MELO3C020690, MELO3C020701, MELO3C020708, MELO3C020715, MELO3C020738, MELO3C020745, MELO3C020770, MELO3C020773, MELO3C020816, MELO3C020821, MELO3C020843, MELO3C020851, MELO3C020872, MELO3C020880, MELO3C020888, MELO3C020892, MELO3C020899, MELO3C020910, MELO3C020922, MELO3C020923, MELO3C020938, MELO3C020944, MELO3C020963, MELO3C020981,
MELO3C020996, MELO3C021001, MELO3C021006, MELO3C021037, MELO3C021054, MELO3C021091, MELO3C021106, MELO3C021119, MELO3C021129, MELO3C021135, MELO3C021164, MELO3C021167, MELO3C021175, MELO3C021181, MELO3C021182, MELO3C021195, MELO3C021202, MELO3C021206, MELO3C021211, MELO3C021219, MELO3C021236, MELO3C021268, MELO3C021270, MELO3C021298, MELO3C021303,
MELO3C021321, MELO3C021333, MELO3C021337, MELO3C021344, MELO3C021351, MELO3C021356, MELO3C021404, MELO3C021416, MELO3C021493, MELO3C021500, MELO3C021509, MELO3C021515, MELO3C021516, MELO3C021550, MELO3C021567, MELO3C021570, MELO3C021578, MELO3C021580, MELO3C021585, MELO3C021586, MELO3C021598, MELO3C021629, MELO3C021648, MELO3C021671, MELO3C021682,
MELO3C021692, MELO3C021695, MELO3C021702, MELO3C021715, MELO3C021723, MELO3C021731, MELO3C021736, MELO3C021744, MELO3C021755, MELO3C021756, MELO3C021780, MELO3C021812, MELO3C021828, MELO3C021838, MELO3C021853, MELO3C021858, MELO3C021877, MELO3C021880, MELO3C021917, MELO3C021923, MELO3C021925, MELO3C021936, MELO3C021950, MELO3C021961, MELO3C021979,
MELO3C021982, MELO3C021996, MELO3C022036, MELO3C022040, MELO3C022051, MELO3C022056, MELO3C022057, MELO3C022084, MELO3C022090, MELO3C022093, MELO3C022095, MELO3C022096, MELO3C022131, MELO3C022142, MELO3C022155, MELO3C022156, MELO3C022172, MELO3C022178, MELO3C022179, MELO3C022194, MELO3C022202, MELO3C022203, MELO3C022233, MELO3C022240, MELO3C022251,
MELO3C022267, MELO3C022275, MELO3C022281, MELO3C022283, MELO3C022289, MELO3C022292, MELO3C022317, MELO3C022318, MELO3C022343, MELO3C022387, MELO3C022389, MELO3C022393, MELO3C022401, MELO3C022402, MELO3C022432, MELO3C022442, MELO3C022454, MELO3C022455, MELO3C022461, MELO3C022467, MELO3C022481, MELO3C022484, MELO3C022486, MELO3C022498, MELO3C022511,
MELO3C022516, MELO3C022537, MELO3C022586, MELO3C022588, MELO3C022601, MELO3C022620, MELO3C022625, MELO3C022633, MELO3C022641, MELO3C022668, MELO3C022691, MELO3C022694, MELO3C022708, MELO3C022720, MELO3C022756, MELO3C022786, MELO3C022792, MELO3C022796, MELO3C022801, MELO3C022816, MELO3C022826, MELO3C022827, MELO3C022834, MELO3C022846, MELO3C022876,
MELO3C022891, MELO3C022901, MELO3C022939, MELO3C022944, MELO3C022951, MELO3C022969, MELO3C022970, MELO3C022978, MELO3C022979, MELO3C022980, MELO3C022985, MELO3C022989, MELO3C022992, MELO3C023003, MELO3C023004, MELO3C023033, MELO3C023035, MELO3C023042, MELO3C023050, MELO3C023057, MELO3C023071, MELO3C023079, MELO3C023131, MELO3C023136, MELO3C023141,
MELO3C023144, MELO3C023207, MELO3C023248, MELO3C023254, MELO3C023260, MELO3C023268, MELO3C023299, MELO3C023314, MELO3C023317, MELO3C023353, MELO3C023364, MELO3C023396, MELO3C023401, MELO3C023424, MELO3C023427, MELO3C023440, MELO3C023445, MELO3C023457, MELO3C023458, MELO3C023464, MELO3C023465, MELO3C023471, MELO3C023472, MELO3C023479, MELO3C023500,
MELO3C023502, MELO3C023515, MELO3C023521, MELO3C023536, MELO3C023558, MELO3C023582, MELO3C023599, MELO3C023617, MELO3C023626, MELO3C023632, MELO3C023638, MELO3C023647, MELO3C023657, MELO3C023684, MELO3C023687, MELO3C023698, MELO3C023713, MELO3C023722, MELO3C023749, MELO3C023751, MELO3C023759, MELO3C023777, MELO3C023810, MELO3C023814, MELO3C023828,
MELO3C023840, MELO3C023848, MELO3C023851, MELO3C023867, MELO3C023869, MELO3C023874, MELO3C023966, MELO3C023975, MELO3C023991, MELO3C024019, MELO3C024022, MELO3C024061, MELO3C024066, MELO3C024097, MELO3C024098, MELO3C024101, MELO3C024105, MELO3C024108, MELO3C024116, MELO3C024139, MELO3C024165, MELO3C024199, MELO3C024211, MELO3C024214, MELO3C024231,
MELO3C024234, MELO3C024251, MELO3C024256, MELO3C024278, MELO3C024291, MELO3C024321, MELO3C024329, MELO3C024356, MELO3C024367, MELO3C024399, MELO3C024410, MELO3C024412, MELO3C024428, MELO3C024429, MELO3C024438, MELO3C024446, MELO3C024455, MELO3C024462, MELO3C024516, MELO3C024526, MELO3C024535, MELO3C024560, MELO3C024570, MELO3C024576, MELO3C024588,
MELO3C024591, MELO3C024602, MELO3C024611, MELO3C024613, MELO3C024616, MELO3C024643, MELO3C024647, MELO3C024652, MELO3C024656, MELO3C024700, MELO3C024706, MELO3C024721, MELO3C024724, MELO3C024764, MELO3C024765, MELO3C024771, MELO3C024773, MELO3C024775, MELO3C024778, MELO3C024799, MELO3C024821, MELO3C024842, MELO3C024865, MELO3C024894, MELO3C024897,
MELO3C024898, MELO3C024901, MELO3C024904, MELO3C024911, MELO3C024920, MELO3C024936, MELO3C024940, MELO3C024970, MELO3C024983, MELO3C024985, MELO3C024986, MELO3C024987, MELO3C025032, MELO3C025041, MELO3C025073, MELO3C025095, MELO3C025101, MELO3C025106, MELO3C025108, MELO3C025130, MELO3C025153, MELO3C025195, MELO3C025206, MELO3C025227, MELO3C025233,
MELO3C025262, MELO3C025264, MELO3C025268, MELO3C025274, MELO3C025285, MELO3C025287, MELO3C025295, MELO3C025297, MELO3C025298, MELO3C025305, MELO3C025326, MELO3C025349, MELO3C025356, MELO3C025360, MELO3C025361, MELO3C025362, MELO3C025366, MELO3C025406, MELO3C025424, MELO3C025439, MELO3C025464, MELO3C025472, MELO3C025480, MELO3C025486, MELO3C025489,
MELO3C025490, MELO3C025496, MELO3C025524, MELO3C025541, MELO3C025543, MELO3C025562, MELO3C025570, MELO3C025598, MELO3C025601, MELO3C025605, MELO3C025615, MELO3C025625, MELO3C025660, MELO3C025673, MELO3C025679, MELO3C025687, MELO3C025698, MELO3C025701, MELO3C025724, MELO3C025740, MELO3C025745, MELO3C025757, MELO3C025785, MELO3C025834, MELO3C025843,
MELO3C025875, MELO3C025877, MELO3C025906, MELO3C025957, MELO3C025971, MELO3C025972, MELO3C025976, MELO3C025996, MELO3C026029, MELO3C026042, MELO3C026055, MELO3C026061, MELO3C026087, MELO3C026131, MELO3C026136, MELO3C026148, MELO3C026152, MELO3C026176, MELO3C026189, MELO3C026217, MELO3C026228, MELO3C026230, MELO3C026236, MELO3C026239, MELO3C026256,
MELO3C026270, MELO3C026271, MELO3C026304, MELO3C026307, MELO3C026337, MELO3C026340, MELO3C026358, MELO3C026376, MELO3C026380, MELO3C026396, MELO3C026398, MELO3C026401, MELO3C026425, MELO3C026426, MELO3C026436, MELO3C026438, MELO3C026497, MELO3C026499, MELO3C026515, MELO3C026518, MELO3C026519, MELO3C026521, MELO3C026528, MELO3C026531, MELO3C026548,
MELO3C026550, MELO3C026554, MELO3C026559, MELO3C026584, MELO3C026588, MELO3C026596, MELO3C026605, MELO3C026631, MELO3C026635, MELO3C026649, MELO3C026658, MELO3C026659, MELO3C026676, MELO3C026684, MELO3C026696, MELO3C026708, MELO3C026721, MELO3C026728, MELO3C026756, MELO3C026762, MELO3C026787, MELO3C026795, MELO3C026802, MELO3C026808, MELO3C026812,
MELO3C026817, MELO3C026831, MELO3C026832, MELO3C026834, MELO3C026859, MELO3C026865, MELO3C026879, MELO3C026880, MELO3C026893, MELO3C026896, MELO3C026914, MELO3C026926, MELO3C026935, MELO3C026942, MELO3C026964, MELO3C026969, MELO3C027013, MELO3C027056, MELO3C027135, MELO3C027143, MELO3C027167, MELO3C027179, MELO3C027180, MELO3C027198, MELO3C027208,
MELO3C027273, MELO3C027275, MELO3C027299, MELO3C027319, MELO3C027320, MELO3C027324, MELO3C027329, MELO3C027330, MELO3C027332, MELO3C027377, MELO3C027380, MELO3C027392, MELO3C027408, MELO3C027411, MELO3C027423
